Quorum sensing - Gleimia hominis
KEGG pathway ghm02024
Organism: Gleimia hominis (Prokaryotes > Bacteria > Actinomycetota > Gleimia)
Derived from the reference map by orthology, which does not show that the pathway is active here.
Class: Cellular Processes > Cellular community - prokaryotes

[Genes]
  CJ187_003710: 3-deoxy-7-phosphoheptulonate synthase class II [K01626; EC 2.5.1.54]
  CJ187_007565: ABC transporter ATP-binding protein [K02052]
  CJ187_002155: AMP-dependent synthetase/ligase [K01897; EC 6.2.1.3]
  CJ187_002595: AMP-binding protein [K01897; EC 6.2.1.3]
  CJ187_002900: long-chain fatty acid--CoA ligase [K01897; EC 6.2.1.3]
  CJ187_006935: Crp/Fnr family transcriptional regulator [K10914]
  CJ187_005755: DMT family transporter [K09936]
  CJ187_007295: ABC transporter substrate-binding protein [K15580]
  CJ187_007300: ABC transporter permease [K15581]
  CJ187_007305: ABC transporter permease [K15582]
  CJ187_007310: ABC transporter ATP-binding protein [K10823]
  yidC (CJ187_007735): membrane protein insertase YidC [K03217]
  secE (CJ187_000425): preprotein translocase subunit SecE [K03073]
  secG (CJ187_002955): preprotein translocase subunit SecG [K03075]
  secY (CJ187_000595): preprotein translocase subunit SecY [K03076]
  secA (CJ187_001545): preprotein translocase subunit SecA [K03070; EC 7.4.2.8]
  ftsY (CJ187_004620): signal recognition particle-docking protein FtsY [K03110]
  ffh (CJ187_004615): signal recognition particle protein [K03106; EC 3.6.5.4]
